Pathway: mRNA surveillance pathway - Antennarius striatus (striated frogfish)
KEGG pathway astr03015
Organism: Antennarius striatus (striated frogfish) (Eukaryotes > Animals > Fishes > other Teleostei)
Projected from a reference pathway through KEGG orthologs, so not all of it need apply to this organism.
Class: Genetic Information Processing > Translation

Interactions and regulation (reference wiring, genes placed by orthology)
- Key: -> activation, -| inhibition, => induced expression, =| repressed expression, --- binding, -+- dissociation, ..> indirect effect, -/- lost interaction, ... state change.
- ncbp1 --- 137598656 [UPF1]/137611752 [UPF1]
- nudt21 --- cpsf6/137593317 [CPSF6_7]
- clp1 --- pcf11
- the complex of fip1l1b + cpsf2 + cpsf1 + cpsf4 --- the complex of wdr33 + wdr82/137595652 [WDR82] + ppp1cc group (ppp1cc, ppp1caa, 137588694 [PPP1C], 137590862 [PPP1C], 137610989 [PPP1C], 137613140 [PPP1C]) + ssu72
- nxf1a --- nxt2
- sympk --- the complex of cstf1 + cstf2 + cstf3
- 137602513 [ETF1] --- the complex of 137598656 [UPF1]/137611752 [UPF1] + upf2 + upf3b/upf3a
- the complex of 137598656 [UPF1]/137611752 [UPF1] + upf2 + upf3b/upf3a --- gspt1/gspt1l
- smg1 --- ppp2cab group (ppp2cab, ppp2r1bb, ppp2r2aa, ppp2r2ca, ppp2r2ba, ppp2r2ab, ppp2r3b, ppp2r3c, ppp2r5b, ppp2r5eb, ppp2r5ca, ppp2r5a, ppp2r5cb, 137592149 [PPP2C], 137602477 [PPP2C], 137602523 [PPP2R2], 137603559 [PPP2R2], 137610589 [PPP2R3], 137603296 [PPP2R5]); smg7
- smg1 -> 137598656 [UPF1]/137611752 [UPF1] (phosphorylation, binding/association)
- smg7 --- smg5; 137598656 [UPF1]/137611752 [UPF1]
- smg5 --- 137598656 [UPF1]/137611752 [UPF1]
- ppp2cab group --- smg5; smg6
- smg6 --- 137598656 [UPF1]/137611752 [UPF1]
- hbs1l --- pelo

Genes
- rnmt (137607075): (RefSeq) mRNA cap guanine-N7 methyltransferase [K00565; EC 2.1.1.56]
- 137602513: peptide chain release factor subunit 1 [K03265]
- gspt1 (137588201): peptide chain release factor subunit 3 [K03267]
- gspt1l (137609625): peptide chain release factor subunit 3 [K03267]
- ppp2r1bb (137596724): serine/threonine-protein phosphatase 2A regulatory subunit A [K03456]
- ppp2r2aa (137592346): serine/threonine-protein phosphatase 2A regulatory subunit B [K04354]
- ppp2r2ca (137599895): serine/threonine-protein phosphatase 2A regulatory subunit B [K04354]
- 137602523: serine/threonine-protein phosphatase 2A regulatory subunit B [K04354]
- ppp2r2ba (137603073): serine/threonine-protein phosphatase 2A regulatory subunit B [K04354]
- 137603559: serine/threonine-protein phosphatase 2A regulatory subunit B [K04354]
- ppp2r2ab (137608764): serine/threonine-protein phosphatase 2A regulatory subunit B [K04354]
- 137592149: serine/threonine-protein phosphatase 2A catalytic subunit beta isoform [K04382; EC 3.1.3.16]
- 137602477: serine/threonine-protein phosphatase 2A catalytic subunit beta isoform-like [K04382; EC 3.1.3.16]
- ppp2cab (137605936): (RefSeq) serine/threonine-protein phosphatase 2A catalytic subunit alpha isoform [K04382; EC 3.1.3.16]
- sympk (137604846): symplekin [K06100]
- 137588694: serine/threonine-protein phosphatase PP1-gamma catalytic subunit B-like [K06269; EC 3.1.3.16]
- 137590862: serine/threonine-protein phosphatase PP1-beta catalytic subunit isoform X1 [K06269; EC 3.1.3.16]
- ppp1cc (137592949): (RefSeq) serine/threonine-protein phosphatase PP1-gamma catalytic subunit A [K06269; EC 3.1.3.16]
- ppp1caa (137610170): (RefSeq) protein phosphatase 1, catalytic subunit, alpha isozyme a [K06269; EC 3.1.3.16]
- 137610989: serine/threonine-protein phosphatase PP1-beta catalytic subunit-like [K06269; EC 3.1.3.16]
- 137613140: serine/threonine-protein phosphatase PP1-beta catalytic subunit-like [K06269; EC 3.1.3.16]
- pelo (137588828): protein pelota [K06965]
- smg1 (137609290): (RefSeq) serine/threonine-protein kinase SMG1 isoform X1 [K08873; EC 2.7.11.1]
- smg6 (137606307): protein SMG6 [K11124; EC 3.1.-.-]
- smg5 (137602122): protein SMG5 [K11125]
- ppp2r3b (137605230): serine/threonine-protein phosphatase 2A regulatory subunit B'' [K11583]
- 137610589: serine/threonine-protein phosphatase 2A regulatory subunit B'' [K11583]
- ppp2r3c (137611308): serine/threonine-protein phosphatase 2A regulatory subunit B'' [K11583]
- ppp2r5b (137590321): serine/threonine-protein phosphatase 2A regulatory subunit B' [K11584]
- 137603296: serine/threonine-protein phosphatase 2A regulatory subunit B' [K11584]
- ppp2r5eb (137610645): serine/threonine-protein phosphatase 2A regulatory subunit B' [K11584]
- ppp2r5ca (137610853): serine/threonine-protein phosphatase 2A regulatory subunit B' [K11584]
- ppp2r5a (137613152): serine/threonine-protein phosphatase 2A regulatory subunit B' [K11584]
- ppp2r5cb (137613269): serine/threonine-protein phosphatase 2A regulatory subunit B' [K11584]
- acin1b (137590879): apoptotic chromatin condensation inducer in the nucleus [K12875]
- acin1a (137611847): apoptotic chromatin condensation inducer in the nucleus [K12875]
- rbm8a (137601481): RNA-binding protein 8A [K12876]
- magoh (137599146): protein mago nashi [K12877]
- 137600077: THO complex subunit 4 [K12881]
- alyref (137610076): THO complex subunit 4 [K12881]
- ncbp1 (137602337): nuclear cap-binding protein subunit 1 [K12882]
- eif4a3 (137600658): (RefSeq) eukaryotic initiation factor 4A-III [K13025; EC 5.6.2.7]
- taf15 (137597104): RNA-binding protein FUS [K13098]
- fus (137610112): RNA-binding protein FUS [K13098]
- pnn (137611351): pinin [K13114]
- srrm1 (137610908): serine/arginine repetitive matrix protein 1 [K13171]
- rngtt (137613746): (RefSeq) mRNA-capping enzyme [K13917; EC 2.7.7.50, 3.6.1.74]
- nxf1a (137602493): nuclear RNA export factor [K14284]
- nxt2 (137602546): NTF2-related export protein 1/2 [K14285]
- pym1 (137602550): partner of Y14 and mago [K14294]
- casc3 (137610013): protein CASC3 [K14323]
- sap18 (137591247): histone deacetylase complex subunit SAP18 [K14324]
- 137598656: regulator of nonsense transcripts 1-like isoform X1 [K14326; EC 5.6.2.5, 5.6.2.3]
- 137611752: regulator of nonsense transcripts 1 [K14326; EC 5.6.2.5, 5.6.2.3]
- upf2 (137589364): regulator of nonsense transcripts 2 [K14327]
- upf3b (137602586): regulator of nonsense transcripts 3 [K14328]
- upf3a (137605371): regulator of nonsense transcripts 3 [K14328]
- 137596748: poly(A) polymerase beta-like [K14376; EC 2.7.7.19]
- papolg (137603890): (RefSeq) poly(A) polymerase gamma isoform X1 [K14376; EC 2.7.7.19]
- pabpn1l (137610605): polyadenylate-binding protein 2 [K14396]
- pabpn1 (137614258): polyadenylate-binding protein 2 [K14396]
- nudt21 (137595912): cleavage and polyadenylation specificity factor subunit 5 [K14397]
- cpsf6 (137589164): cleavage and polyadenylation specificity factor subunit 6/7 [K14398]
- 137593317: cleavage and polyadenylation specificity factor subunit 6/7 [K14398]
- clp1 (137602687): (RefSeq) polyribonucleotide 5'-hydroxyl-kinase Clp1 [K14399; EC 2.7.1.78]
- pcf11 (137605847): pre-mRNA cleavage complex 2 protein Pcf11 [K14400]
- cpsf1 (137606925): cleavage and polyadenylation specificity factor subunit 1 [K14401]
- cpsf2 (137613205): cleavage and polyadenylation specificity factor subunit 2 [K14402]
- cpsf4 (137609800): cleavage and polyadenylation specificity factor subunit 4 [K14404]
- fip1l1b (137600511): pre-mRNA 3'-end-processing factor FIP1 [K14405]
- cstf1 (137595556): cleavage stimulation factor subunit 1 [K14406]
- cstf2 (137603026): cleavage stimulation factor subunit 2 [K14407]
- cstf3 (137598914): cleavage stimulation factor subunit 3 [K14408]
- smg7 (137612048): protein SMG7 [K14409]
- msi1b (137592122): RNA-binding protein Musashi [K14411]
- 137595334: RNA-binding protein Musashi [K14411]
- dazap1 (137599245): RNA-binding protein Musashi [K14411]
- 137605913: RNA-binding protein Musashi [K14411]
- hbs1l (137613050): elongation factor 1 alpha-like protein [K14416]
- wdr82 (137595013): COMPASS component SWD2 [K14962]
- 137595652: COMPASS component SWD2 [K14962]
- wdr33 (137612607): polyadenylation factor subunit 2 [K15542]
- ssu72 (137595288): (RefSeq) RNA polymerase II subunit A C-terminal domain phosphatase SSU72 [K15544; EC 3.1.3.16]
- ddx19b (137594821): (RefSeq) ATP-dependent RNA helicase DDX19B isoform X1 [K18655; EC 5.6.2.7]
- ddx19a (137608994): (RefSeq) ATP-dependent RNA helicase DDX19A [K18655; EC 5.6.2.7]
- gle1 (137592589): nucleoporin GLE1 [K18723]
- tardbpb (137595249): TAR DNA-binding protein 43 [K23600]
- tardbpa (137611576): TAR DNA-binding protein 43 [K23600]
